One subsystem of EMBL GEMs Clostridium populeti 743A, a genome-scale metabolic model of Clostridium populeti 743A: 22 reactions and 28 genes.
The model file names no subsystems; reactions are grouped by the subsystem or pathway that their identifiers have in BiGG, VMH, KEGG or MetaCyc, so a group may be only a fragment of its pathway.

1. 3-deoxy-D-arabino-heptulosonate 7-phosphate synthetase, EC 2.5.1.54
   D-Erythrose 4-phosphate + H2O + Phosphoenolpyruvate -> 2-Dehydro-3-deoxy-D-arabino-heptonate 7-phosphate + Phosphate  (cytosol)
   Genes: WP_092561743.1 or WP_092562635.1

2. 3-dehydroquinate synthase, EC 4.2.3.4
   2-Dehydro-3-deoxy-D-arabino-heptonate 7-phosphate -> 3-Dehydroquinate + Phosphate  (cytosol)
   Genes: WP_092562841.1

3. 3-dehydroquinate dehydratase, irreversible, EC 4.2.1.10
   3-Dehydroquinate -> 3-Dehydroshikimate + H2O  (cytosol)
   Genes: WP_092560496.1

4. Shikimate dehydrogenase, EC 1.1.1.282
   3-Dehydroshikimate + H+ + NADPH <-> NADP+ + Shikimate  (cytosol)
   Genes: WP_092559491.1

5. Shikimate kinase, EC 2.7.1.71
   ATP + Shikimate -> ADP + H+ + Shikimate 5-phosphate  (cytosol)
   Genes: WP_092559430.1 or WP_092562200.1

6. 3-phosphoshikimate 1-carboxyvinyltransferase, EC 2.5.1.19
   Phosphoenolpyruvate + Shikimate 5-phosphate <-> 5-O-(1-Carboxyvinyl)-3-phosphoshikimate + Phosphate  (cytosol)
   Genes: WP_092561739.1

7. Chorismate synthase, EC 4.2.3.5
   5-O-(1-Carboxyvinyl)-3-phosphoshikimate -> Chorismate + Phosphate  (cytosol)
   Genes: WP_092560339.1

8. Anthranilate synthase, EC 4.1.3.27
   Chorismate + L-Glutamine -> Anthranilate + L-Glutamate + H+ + Pyruvate  (cytosol)
   Genes: WP_092560609.1 or (WP_092560609.1 and WP_092560610.1)

9. Anthranilate phosphoribosyltransferase, EC 2.4.2.18
   Anthranilate + 5-Phospho-alpha-D-ribose 1-diphosphate -> Diphosphate + N-(5-Phospho-D-ribosyl)anthranilate  (cytosol)
   Genes: WP_092560609.1 or WP_092561804.1

10. Phosphoribosylanthranilate isomerase (irreversible), EC 5.3.1.24
   N-(5-Phospho-D-ribosyl)anthranilate -> 1-(2-Carboxyphenylamino)-1-deoxy-D-ribulose 5-phosphate  (cytosol)
   Genes: WP_092560700.1

11. Indole-3-glycerol-phosphate synthase, EC 4.1.1.48
   1-(2-Carboxyphenylamino)-1-deoxy-D-ribulose 5-phosphate + H+ -> C'-(3-Indolyl)-glycerol 3-phosphate + CO2 + H2O  (cytosol)
   Genes: WP_092560608.1

12. Tryptophan synthase (indoleglycerol phosphate), EC 4.2.1.20
   C'-(3-Indolyl)-glycerol 3-phosphate + L-Serine -> Glyceraldehyde 3-phosphate + H2O + L-Tryptophan  (cytosol)
   Genes: WP_092560879.1 or (WP_092560606.1 and WP_092560607.1)

13. Tryptophan synthase (indoleglycerol phosphate), EC 4.2.1.20
   C'-(3-Indolyl)-glycerol 3-phosphate -> Glyceraldehyde 3-phosphate + Indole  (cytosol)
   Genes: WP_092560606.1

14. Tryptophan synthase (indole), EC 4.2.1.20
   Indole + L-Serine -> H2O + L-Tryptophan  (cytosol)
   Genes: WP_092560607.1 or WP_092560879.1 or WP_092563022.1

15. Phenylalanine transaminase, EC 2.6.1.9
   2-Oxoglutarate + L-Phenylalanine <-> L-Glutamate + Phenylpyruvate  (cytosol)
   Genes: WP_092558695.1 or WP_092559850.1 or WP_092560884.1 or WP_092562627.1 or WP_092564160.1

16. Tyrosine transaminase, EC 2.6.1.1, 2.6.1.5, 2.6.1.57
   2-Oxoglutarate + L-Tyrosine <-> 3-(4-Hydroxyphenyl)pyruvate + L-Glutamate  (cytosol)
   Genes: WP_092558695.1 or WP_092559850.1 or WP_092560884.1 or WP_092562627.1 or WP_092564160.1

17. Indolepyruvate ferredoxin oxidoreductase (hydroxyphenylpyvurate)
   3-(4-Hydroxyphenyl)pyruvate + CoA + Ferredoxin (oxidized form 4:2) <-> CO2 + H+ + 4 Hydroxyphenylacetyl CoA C29H42N7O18P3S + Ferredoxin (reduced form 4:2)  (cytosol)
   Genes: WP_092563151.1 and WP_092563154.1

18. Indolepyruvate ferredoxin oxidoreductase (phenylpyvurate)
   CoA + Phenylpyruvate + Ferredoxin (oxidized form 4:2) <-> CO2 + H+ + Phenylacetyl-CoA + Ferredoxin (reduced form 4:2)  (cytosol)
   Genes: WP_092563151.1 and WP_092563154.1

19. Indolepyruvate ferredoxin oxidoreductase
   CoA + Indolepyruvate + Ferredoxin (oxidized form 4:2) <-> CO2 + H+ + Ferredoxin (reduced form 4:2) + S-2-(indol-3-yl)acetyl-CoA  (cytosol)
   Genes: WP_092563151.1 and WP_092563154.1

20. Chorismate mutase, EC 5.4.99.5
   Chorismate -> Prephenate  (cytosol)
   Genes: WP_092559978.1 or WP_092561554.1 or WP_092561743.1

21. Prephenate dehydrogenase, EC 1.3.1.12
   NAD+ + Prephenate -> 3-(4-Hydroxyphenyl)pyruvate + CO2 + NADH  (cytosol)
   Genes: WP_092561741.1

22. Prephenate dehydratase, EC 4.2.1.91
   H+ + Prephenate -> CO2 + H2O + Phenylpyruvate  (cytosol)
   Genes: WP_092561554.1

Genes: WP_092560609.1, WP_092561804.1, WP_092560610.1, WP_092559978.1, WP_092561554.1, WP_092561743.1, WP_092560339.1, WP_092562635.1, WP_092562841.1, WP_092560496.1, WP_092560608.1, WP_092563151.1, WP_092563154.1, WP_092558695.1, WP_092559850.1, WP_092560884.1, WP_092562627.1, WP_092564160.1, WP_092561741.1, WP_092560700.1, WP_092561739.1, WP_092559491.1, WP_092559430.1, WP_092562200.1, WP_092560879.1, WP_092560606.1, WP_092560607.1, WP_092563022.1

Subsystem: Tyrosine, Tryptophan, and Phenylalanine Metabolism